# Predicted complex APOE-FIMP1
Organism: Homo sapiens
Complex Portal accession: CPX-24789

Components:
- APOE (Apolipoprotein E, UniProt P02649)
- FIMP1 (Fertilization-influencing membrane protein 1, UniProt Q96LL3)

hu.MAP: huMAP3_11208.1
Evidence: machine learning method evidence used in automatic assertion (ECO:0008004)